Transport, Outer Membrane in Hirschia maritima DSM 19733
Subsystem of EMBL GEMs Hirschia maritima DSM 19733, a genome-scale metabolic model of Hirschia maritima DSM 19733. It holds 15 reactions and 12 genes.
The model file names no subsystems; reactions are grouped by the subsystem or pathway that their identifiers have in BiGG, VMH, KEGG or MetaCyc, so a group may be only a fragment of its pathway.

reaction | equation | compartment | EC | gene rule | PMID
3MBtex: 3-methylbutanoic acid transport via diffusion (extracellular to periplasm) | 3-Methylbutanoic acid [extracellular space] <-> 3-Methylbutanoic acid [periplasm] | several | - | WP_018996865.1 | -
3OXOADPt_ex: 3OXOADPt LPAREN ex RPAREN | 3-Oxoadipate [extracellular space] <-> 3-Oxoadipate [periplasm] | several | - | - | -
BTOHtex: Butanol transport via diffusion (extracellular to periplasm) | Butanol [extracellular space] <-> Butanol [periplasm] | several | - | WP_018996865.1 | -
FEENTERtonex: Fe-enterobactin transport via ton system (extracellular) | Fe-enterobactin [extracellular space] + H+ [periplasm] -> H+ [cytosol] + Fe-enterobactin [periplasm] | several | - | (WP_018995433.1 and WP_018995653.1 and WP_018995887.1 and WP_018996531.1) or (WP_018995433.1 and WP_018995653.1 and WP_018996531.1 and WP_018996728.1) or (WP_018995653.1 and WP_018995887.1 and WP_018996531.1 and WP_018998461.1) | -
GUAtex: Guanine transport via diffusion (extracellular to periplasm) | Guanine [extracellular space] <-> Guanine [periplasm] | several | - | WP_018996865.1 | -
HPAtex: 4-hydroxyphenylacetate transport via diffusion (extracellular to periplasm) | 4-Hydroxyphenylacetate [extracellular space] <-> 4-Hydroxyphenylacetate [periplasm] | several | - | - | -
K2L4Atex: KDO(2)-lipid IV A transport via vector (periplasm to extracellular) | KDO(2)-lipid IV(A) [periplasm] -> KDO(2)-lipid IV(A) [extracellular space] | several | - | - | -
OXFOtex: Oxalate:Formate antiporter (extracellular to periplasm) | Oxalate [extracellular space] <-> Oxalate [periplasm] | several | - | WP_018996865.1 | -
SALCHS4FEtonex: Salmochelin S4 Fe III transport via ton system extracellular | H+ [periplasm] + Salmochelin-S4-Fe-III [extracellular space] -> H+ [cytosol] + Salmochelin-S4-Fe-III [periplasm] | several | - | (WP_018995433.1 and WP_018995653.1 and WP_018995887.1 and WP_018996531.1) or (WP_018995433.1 and WP_018995653.1 and WP_018996531.1 and WP_018996728.1) or (WP_018995653.1 and WP_018996017.1 and WP_018996531.1 and WP_018996728.1) or (WP_018995653.1 and WP_018996531.1 and WP_018996728.1 and WP_018998474.1) | -
TOLtex: Toluene  outer membrane porin transport | Toluene [extracellular space] <-> Toluene [periplasm] | several | - | WP_018996865.1 | -
VANLTtex: Vanillate transport via diffusion  extracellular to periplasm | Vanillate [extracellular space] <-> Vanillate [periplasm] | several | - | - | -
NOVBCNtex: Novobiocin transport via diffusion (extracellular to periplasm) | Novobiocin [extracellular space] <-> Novobiocin [periplasm] | several | - | none (spontaneous) | -
NOVBCNtpp: Novobiocin transport via TolC system | H+ [periplasm] + Novobiocin [periplasm] -> H+ [cytosol] + Novobiocin [extracellular space] | several | - | WP_018996641.1 and WP_018996981.1 and WP_018997175.1 | -
RFAMPtex: Rifampin transport via diffusion (extracellular to periplasm) | Rifampin [extracellular space] <-> Rifampin [periplasm] | several | - | none (spontaneous) | -
RFAMPtpp: Rifampin transport via TolC system | H+ [periplasm] + Rifampin [periplasm] -> H+ [cytosol] + Rifampin [extracellular space] | several | - | WP_018996641.1 and WP_018996981.1 and WP_018997175.1 | -